# Photosynthesis > photophosphorylation > linear electron flow > ferredoxin electron carrier activities > non-NADP-reduction-targeted ferredoxin (FdC)

Organism: Calamus simplicifolius
Source: MapMan bin assignment (PLAZA 5.0)

Genes assigned to this bin (2):
- CALSI_Maker00020316
- CALSI_Maker00006726

Identifier: 1.1.5.1.2
Parent bin: Photosynthesis > photophosphorylation > linear electron flow > ferredoxin electron carrier activities
